A KEGG organism pathway
Organism: Paraburkholderia graminis (Prokaryotes > Bacteria > Betaproteobacteria > Paraburkholderia)
Projected from a reference pathway through KEGG orthologs, so not all of it need apply to this organism.

Genes
* CUJ91_21730: formylglycine-generating enzyme family protein [K13444; EC 1.8.3.7]
* CUJ91_11835: DUF1211 domain-containing protein [K24915]

Name of this pathway: Lysosome - Paraburkholderia graminis
KEGG pathway pgp04142
Class: Cellular Processes > Transport and catabolism
